Steroid biosynthesis in Paenalcaligenes suwonensis
Subsystem of 1202713.3 (emmamglass/ProbioticsAndWomensHealth), a genome-scale metabolic model of Paenalcaligenes suwonensis. It holds 4 reactions and 1 gene.
The model file names no subsystems; reactions are grouped by the subsystem or pathway that their identifiers have in BiGG, VMH, KEGG or MetaCyc, so a group may be only a fragment of its pathway.
Gene identifiers with a prefix, such as hch:HCH_01597, appear to be sequence matches in KEGG and can belong to other species.

1. 5alpha-cholest-7-en-3beta-ol, NAD(P)H:oxygen 5-oxidoreductase (rxn15679_c), EC 1.14.21.6
   Episterol + NADP <=> 5-Dehydroepisterol + NADPH + H+  (cytosol)
   Genes: hch:HCH_01597

2. R07491 (rxn33738_c), EC 1.14.21.6, 1.3.3.-
   Episterol <=> 2 H+ + 5-Dehydroepisterol  (cytosol)
   Genes: hch:HCH_01597

3. rxn07317 (rxn07317_c), EC 1.14.21.6
   delta7-Avenasterol <=> 5-Dehydroavenasterol + 2 H+  (cytosol)
   Genes: hch:HCH_01597

4. Delta7-Sterol-C5(6)-Desaturase (rxn35629_c), EC 1.14.21.6
   Lathosterol + NADPH + O2 + H+ => Provitamin D3 + 2 H2O + NADP  (cytosol)
   Genes: hch:HCH_01597